Gut microbiome atlas model msp_0199: Fatty acid biosynthesis
Organism: Muribaculaceae bacterium sp6 (metagenomic species pangenome msp_0199)
43 reactions.
The model file names no subsystems; reactions are grouped by the subsystem or pathway that their identifiers have in BiGG, VMH, KEGG or MetaCyc, so a group may be only a fragment of its pathway.

1. Acetyl-CoA:carbon-dioxide ligase (ADP-forming), EC 6.4.1.2
   ATP + Acetyl-CoA + H2CO3 ⇌ ADP + Phosphate + H+ + Malonyl-CoA  (cytosol)

2. malonyl-ACP:[acyl-carrier-protein] transferase, EC 2.3.1.0, 2.3.1.39, 2.3.1.85, 2.3.1.86
   Malonyl-CoA + ACP ⇌ CoA + Malonyl-acyl-carrierprotein-  (cytosol)

3. Octanoyl-[acyl-carrier protein]:malonyl-[acyl-carrier-protein], EC 2.3.1.41, 2.3.1.85, 2.3.1.86, 2.3.1.179, 2.3.1.180
   H+ + Octanoyl-ACP + Malonyl-acyl-carrierprotein- → CO2 + 3-oxodecanoyl-acp + ACP  (cytosol)

4. (3R)-3-Hydroxydecanoyl-[acyl-carrier-protein]:NADP+ oxidoreductase, EC 1.1.1.100, 2.3.1.85, 2.3.1.86
   NADPH + H+ + 3-oxodecanoyl-acp → NADP + (R)-3-Hydroxydecanoyl-[acyl-carrier protein]  (cytosol)

5. (3R)-3-Hydroxybutanoyl-[acyl-carrier-protein] hydro-lyase, EC 2.3.1.85, 2.3.1.86, 4.2.1.58, 4.2.1.60, 4.2.1.61
   (R)-3-Hydroxydecanoyl-[acyl-carrier protein] ⇌ H2O + (2E)-Decenoyl-[acp]  (cytosol)

6. Decanoyl-[acyl-carrier protein]:malonyl-CoA, EC 1.3.1.9, 2.3.1.86
   NADH + H+ + (2E)-Decenoyl-[acp] → NAD + Decanoyl-ACP  (cytosol)

7. Decanoyl-[acyl-carrier protein]:malonyl-[acyl-carrier-protein], EC 2.3.1.41, 2.3.1.85, 2.3.1.86, 2.3.1.179, 2.3.1.180
   H+ + Decanoyl-ACP + Malonyl-acyl-carrierprotein- → CO2 + 3-oxododecanoyl-acp + ACP  (cytosol)

8. (3R)-3-Hydroxydodecanoyl-[acyl-carrier-protein]:NADP+ oxidoreductase, EC 1.1.1.100, 2.3.1.85, 2.3.1.86
   NADPH + H+ + 3-oxododecanoyl-acp → NADP + D-3-Hydroxydodecanoyl-[acp]  (cytosol)

9. (3R)-3-Hydroxybutanoyl-[acyl-carrier-protein] hydro-lyase, EC 2.3.1.85, 2.3.1.86, 4.2.1.58, 4.2.1.60, 4.2.1.61
   D-3-Hydroxydodecanoyl-[acp] ⇌ H2O + (2E)-Dodecenoyl-[acp]  (cytosol)

10. Dodecanoyl-[acyl-carrier protein]:malonyl-CoA, EC 1.3.1.9, 2.3.1.86
   NADH + H+ + (2E)-Dodecenoyl-[acp] → NAD + Dodecanoyl-ACP  (cytosol)

11. dodecanoyl-[acyl-carrier-protein]:malonyl-[acyl-carrier-protein], EC 2.3.1.41, 2.3.1.85, 2.3.1.86, 2.3.1.179, 2.3.1.180
   H+ + Dodecanoyl-ACP + Malonyl-acyl-carrierprotein- → CO2 + 3-oxotetradecanoyl-acp + ACP  (cytosol)

12. (3R)-3-Hydroxytetradecanoyl-[acyl-carrier-protein]:NADP+, EC 1.1.1.100, 2.3.1.85, 2.3.1.86
   NADPH + H+ + 3-oxotetradecanoyl-acp → NADP + HMA  (cytosol)

13. (3R)-3-Hydroxypalmitoyl-[acyl-carrier-protein] hydro-lyase, EC 2.3.1.85, 2.3.1.86, 4.2.1.61
   HMA ⇌ H2O + (2E)-Tetradecenoyl-[acp]  (cytosol)

14. Tetradecanoyl-[acyl-carrier protein]:malonyl-CoA, EC 1.3.1.9, 2.3.1.86
   NADH + H+ + (2E)-Tetradecenoyl-[acp] → NAD + Myristoyl-ACP  (cytosol)

15. Tetradecanoyl-[acyl-carrier protein]:malonyl-[acyl-carrier-protein], EC 2.3.1.41, 2.3.1.85, 2.3.1.86, 2.3.1.179, 2.3.1.180
   H+ + Myristoyl-ACP + Malonyl-acyl-carrierprotein- → CO2 + 3-oxohexadecanoyl-acp + ACP  (cytosol)

16. (3R)-3-Hydroxypalmitoyl-[acyl-carrier-protein]:NADP+ oxidoreductase, EC 1.1.1.100, 2.3.1.85, 2.3.1.86
   NADPH + H+ + 3-oxohexadecanoyl-acp → NADP + R-3-hydroxypalmitoyl-acyl-carrierprotein-  (cytosol)

17. (3R)-3-Hydroxypalmitoyl-[acyl-carrier-protein] hydro-lyase, EC 2.3.1.85, 2.3.1.86, 4.2.1.61
   R-3-hydroxypalmitoyl-acyl-carrierprotein- ⇌ H2O + (2E)-Hexadecenoyl-[acp]  (cytosol)

18. Hexadecanoyl-[acyl-carrier protein]:malonyl-CoA, EC 1.3.1.9, 2.3.1.86
   NADH + H+ + (2E)-Hexadecenoyl-[acp] → NAD + hexadecanoyl-acp  (cytosol)

19. Hexadecanoyl-[acyl-carrier protein:malonyl-CoA, EC 1.3.1.10, 2.3.1.85
   NADPH + H+ + (2E)-Hexadecenoyl-[acp] → NADP + hexadecanoyl-acp  (cytosol)

20. Tetradecanoyl-[acyl-carrier protein]:malonyl-CoA, EC 1.3.1.10, 2.3.1.85
   NADPH + H+ + (2E)-Tetradecenoyl-[acp] → NADP + Myristoyl-ACP  (cytosol)

21. Dodecanoyl-[acyl-carrier-protein] hydrolase, EC 3.1.2.21, 3.1.2.14
   H2O + Dodecanoyl-ACP → H+ + ddca + ACP  (cytosol)

22. Dodecanoyl-[acyl-carrier protein]: malonyl-CoA, EC 1.3.1.10, 2.3.1.85
   NADPH + H+ + (2E)-Dodecenoyl-[acp] → NADP + Dodecanoyl-ACP  (cytosol)

23. fatty-acyl-ACP hydrolase, EC 3.1.2.14, 3.1.2.-
   H2O + Decanoyl-ACP → H+ + Decanoate + ACP  (cytosol)

24. Decanoyl-[acyl-carrier protein]:malonyl-CoA, EC 1.3.1.10, 2.3.1.85
   NADPH + H+ + (2E)-Decenoyl-[acp] → NADP + Decanoyl-ACP  (cytosol)

25. butyryl-[acyl-carrier protein]:malonyl-[acyl-carrier-protein], EC 2.3.1.41, 2.3.1.85, 2.3.1.86, 2.3.1.179, 2.3.1.180
   H+ + Butyryl-ACP + Malonyl-acyl-carrierprotein- → CO2 + 3-Oxohexanoyl-[acp] + ACP  (cytosol)

26. (3R)-3-Hydroxyhexanoyl-[acyl-carrier-protein]:NADP+ oxidoreductase, EC 1.1.1.100, 2.3.1.85, 2.3.1.86
   NADPH + H+ + 3-Oxohexanoyl-[acp] → NADP + D-3-Hydroxyhexanoyl-[acp]  (cytosol)

27. (3R)-3-Hydroxybutanoyl-[acyl-carrier-protein] hydro-lyase, EC 2.3.1.85, 2.3.1.86, 4.2.1.58
   D-3-Hydroxyhexanoyl-[acp] ⇌ H2O + (2E)-Hexenoyl-[acp]  (cytosol)

28. Hexanoyl-[acyl-carrier protein]:malonyl-CoA, EC 1.3.1.9, 2.3.1.86
   NADH + H+ + (2E)-Hexenoyl-[acp] → NAD + Hexanoyl-ACP  (cytosol)

29. hexanoyl-[acyl-carrier protein]:malonyl-[acyl-carrier-protein], EC 2.3.1.41, 2.3.1.85, 2.3.1.86, 2.3.1.179, 2.3.1.180
   H+ + Hexanoyl-ACP + Malonyl-acyl-carrierprotein- → CO2 + 3-oxooctanoyl-acp + ACP  (cytosol)

30. (3R)-3-Hydroxyoctanoyl-[acyl-carrier-protein]:NADP+ oxidoreductase, EC 1.1.1.100, 2.3.1.85, 2.3.1.86
   NADPH + H+ + 3-oxooctanoyl-acp → NADP + (R)-3-Hydroxyoctanoyl-[acyl-carrier protein]  (cytosol)

31. (3R)-3-Hydroxybutanoyl-[acyl-carrier-protein] hydro-lyase, EC 2.3.1.85, 2.3.1.86, 4.2.1.58, 4.2.1.59, 4.2.1.61
   (R)-3-Hydroxyoctanoyl-[acyl-carrier protein] ⇌ H2O + (2E)-Octenoyl-[acp]  (cytosol)

32. Octanoyl-[acyl-carrier protein]:malonyl-CoA, EC 1.3.1.9, 2.3.1.86
   NADH + H+ + (2E)-Octenoyl-[acp] → NAD + Octanoyl-ACP  (cytosol)

33. fatty-acyl-ACP hydrolase, EC 3.1.2.14, 3.1.2.-
   H2O + Octanoyl-ACP → H+ + octanoate + ACP  (cytosol)

34. Octanoyl-[acyl-carrier protein]:malonyl-CoA, EC 1.3.1.10, 2.3.1.85
   NADPH + H+ + (2E)-Octenoyl-[acp] → NADP + Octanoyl-ACP  (cytosol)

35. Hexanoyl-[acyl-carrier protein]:oxoacyl- and enoyl-reducing and, EC 1.3.1.10, 2.3.1.85
   NADPH + H+ + (2E)-Hexenoyl-[acp] → NADP + Hexanoyl-ACP  (cytosol)

36. Acyl-[acyl-carrier-protein]:malonyl-[acyl-carrier-protein], EC 2.3.1.41, 2.3.1.85, 2.3.1.86, 2.3.1.179, 2.3.1.180
   H+ + Malonyl-acyl-carrierprotein- + Acetyl-ACP → CO2 + Acetoacetyl-ACP + ACP  (cytosol)

37. (3R)-3-Hydroxybutanoyl-[acyl-carrier protein]:NADP+ oxidoreductase, EC 1.1.1.100, 2.3.1.85, 2.3.1.86
   NADP + (R)-3-Hydroxybutanoyl-[acyl-carrier protein] ⇌ NADPH + H+ + Acetoacetyl-ACP  (cytosol)

38. Palmitate:CoA ligase (AMP-forming), EC 6.2.1.3
   ATP + CoA + H+ + Palmitate → PPi + AMP + Palmitoyl-CoA  (cytosol)

39. (3R)-3-Hydroxybutanoyl-[acyl-carrier-protein] hydro-lyase, EC 4.2.1.58
   (R)-3-Hydroxybutanoyl-[acyl-carrier protein] ⇌ H2O + But-2-enoyl-[acyl-carrier protein]  (cytosol)

40. Butyryl-[acyl-carrier protein]:malonyl-CoA, EC 1.3.1.9, 2.3.1.86
   NADH + H+ + But-2-enoyl-[acyl-carrier protein] → NAD + Butyryl-ACP  (cytosol)

41. Butyryl-[acyl-carrier protein]:malonyl-CoA, EC 1.3.1.10
   NADPH + H+ + But-2-enoyl-[acyl-carrier protein] → NADP + Butyryl-ACP  (cytosol)

42. 3oxoacyl-acp reductase (c18:0), EC 1.1.1.100
   NADPH + H+ + 3-Oxostearoyl-[acp] → NADP + 3-Hydroxystearoyl-[acp]  (cytosol)

43. rxn07579, EC 1.3.1.-
   NADH + H+ + (2E)-Octadecenoyl-[acp] → NAD + Stearoyl-[acyl-carrier protein]  (cytosol)